AGORA2 Escherichia coli ERR2221250: Glycolysis/gluconeogenesis
Organism: Escherichia coli ERR2221250
33 reactions and 45 genes.

reaction | equation | compartment | EC | gene rule | PMID
6-phospho-beta-glucosidase | H2O + Salicin 6-phosphate => 2-(Hydroxymethyl)phenol + D-Glucose 6-phosphate | cytosol | 3.2.1.86 | ERR2221250.contigs.RAST.CDS.5143 or ERR2221250.contigs.RAST.CDS.5023 or ERR2221250.contigs.RAST.CDS.1943 | -
alpha-D-Glucose 6-phosphate ketol-isomerase | D-Glucose 6-phosphate <=> beta-D-glucose 6-phosphate | cytosol | 5.3.1.9 | ERR2221250.contigs.RAST.CDS.3028 | -
beta-D-Glucose 6-phosphate ketol-isomerase | beta-D-glucose 6-phosphate <=> D-Fructose 6-phosphate | cytosol | 5.3.1.9 | ERR2221250.contigs.RAST.CDS.3028 | -
Phosphofructokinase | ATP + D-Fructose 6-phosphate => ADP + D-Fructose 1,6-bisphosphate + H+ | cytosol | 2.7.1.11 | ERR2221250.contigs.RAST.CDS.5309 or ERR2221250.contigs.RAST.CDS.1220 | -
Fructose-Bisphosphate Aldolase | D-Fructose 1,6-bisphosphate <=> Dihydroxyacetone phosphate + Glyceraldehyde 3-phosphate | cytosol | 4.1.2.13 | ERR2221250.contigs.RAST.CDS.5002 or ERR2221250.contigs.RAST.CDS.2776 | -
Triose-Phosphate Isomerase | Dihydroxyacetone phosphate <=> Glyceraldehyde 3-phosphate | cytosol | 5.3.1.1 | ERR2221250.contigs.RAST.CDS.1223 | -
Glyceraldehyde-3-Phosphate Dehydrogenase | Glyceraldehyde 3-phosphate + NAD+ + phosphate <=> 3-Phospho-D-glyceroyl phosphate + H+ + NADH | cytosol | 1.2.1.12, 1.2.1.59 | ERR2221250.contigs.RAST.CDS.4255 or ERR2221250.contigs.RAST.CDS.5367 | -
Acylphosphatase | 3-Phospho-D-glyceroyl phosphate + H2O => 3-Phospho-D-glycerate + H+ + phosphate | cytosol | 3.6.1.7 | ERR2221250.contigs.RAST.CDS.3661 | -
Phosphoglycerate Kinase | 3-Phospho-D-glycerate + ATP <=> 3-Phospho-D-glyceroyl phosphate + ADP | cytosol | 2.7.2.3 | ERR2221250.contigs.RAST.CDS.5001 | -
Phosphoglycerate Mutase | D-Glycerate 2-phosphate <=> 3-Phospho-D-glycerate | cytosol | 5.4.2.1, 5.4.2.11, 5.4.2.12 | (ERR2221250.contigs.RAST.CDS.2489 or ERR2221250.contigs.RAST.CDS.2314) or ERR2221250.contigs.RAST.CDS.2055 | -
Fructose-Bisphosphatase | D-Fructose 1,6-bisphosphate + H2O => D-Fructose 6-phosphate + phosphate | cytosol | 3.1.3.11 | (ERR2221250.contigs.RAST.CDS.4991 or ERR2221250.contigs.RAST.CDS.1229) or ERR2221250.contigs.RAST.CDS.4380 | -
Glucose-6-Phosphate Isomerase | D-Glucose 6-phosphate <=> D-Fructose 6-phosphate | cytosol | 5.3.1.9 | ERR2221250.contigs.RAST.CDS.3028 | -
phosphoglucomutase | beta D-Glucose 1-phosphate <=> beta-D-glucose 6-phosphate | cytosol | 5.4.2.2 | ERR2221250.contigs.RAST.CDS.1177 | -
Phosphoglucomutase | D-Glucose 1-phosphate <=> D-Glucose 6-phosphate | cytosol | 5.4.2.2, 5.4.2.5, 5.4.2.8 | ERR2221250.contigs.RAST.CDS.2262 | -
Salicin 6 phosphate glucohydrolase | H2O + Salicin 6-phosphate => 2-(Hydroxymethyl)phenol + beta-D-glucose 6-phosphate | cytosol | 3.2.1.86 | ERR2221250.contigs.RAST.CDS.1749 or (ERR2221250.contigs.RAST.CDS.5023 or ERR2221250.contigs.RAST.CDS.1943 or ERR2221250.contigs.RAST.CDS.5143) | -
Arbutin 6-phosphate glucohydrolase | Arbutin 6-phosphate + H2O => D-Glucose 6-phosphate + Hydroquinone | cytosol | 3.2.1.86 | ERR2221250.contigs.RAST.CDS.5023 or ERR2221250.contigs.RAST.CDS.1943 or ERR2221250.contigs.RAST.CDS.5143 | -
Arbutin 6-phosphate glucohydrolase | Arbutin 6-phosphate + H2O => beta-D-glucose 6-phosphate + Hydroquinone | cytosol | 3.2.1.86 | ERR2221250.contigs.RAST.CDS.1749 or (ERR2221250.contigs.RAST.CDS.1943 or ERR2221250.contigs.RAST.CDS.5023 or ERR2221250.contigs.RAST.CDS.5143) | -
Acetyl Coenzyme A Synthetase | Acetate + ATP + CoA => Acetyl-CoA + AMP + Diphosphate | cytosol | 6.2.1.1 | ERR2221250.contigs.RAST.CDS.3083 | -
pyruvate dehydrogenase (dihydrolipoamide) reversible | S-Acetyldihydrolipoamide + CoA <=> Acetyl-CoA + dihydrolipoamide | cytosol | 2.3.1.12 | ERR2221250.contigs.RAST.CDS.3275 | -
pyruvate dehydrogenase (dihydrolipoamide dehydrogenase) | dihydrolipoamide + NAD+ => H+ + lipoamide + NADH | cytosol | 1.8.1.4 | ERR2221250.contigs.RAST.CDS.3276 or ERR2221250.contigs.RAST.CDS.3059 or ERR2221250.contigs.RAST.CDS.3276 or ERR2221250.contigs.RAST.CDS.3404 | -
alcohol dehydrogenase (ethanol) | Ethanol + NAD+ <=> Acetaldehyde + H+ + NADH | cytosol | 1.1.1.1, 1.1.1.71 | ERR2221250.contigs.RAST.CDS.2249 or ERR2221250.contigs.RAST.CDS.4418 or ERR2221250.contigs.RAST.CDS.1882 or ERR2221250.contigs.RAST.CDS.1593 or ERR2221250.contigs.RAST.CDS.3375 or ERR2221250.contigs.RAST.CDS.628 | -
6-phospho-beta-glucosidase | 6-Phospho-beta-D-glucosyl-(1,4)-D-glucose + H2O => D-Glucose 6-phosphate + D-glucose | cytosol | 3.2.1.86 | ERR2221250.contigs.RAST.CDS.5143 or ERR2221250.contigs.RAST.CDS.5023 or ERR2221250.contigs.RAST.CDS.1943 | -
aldose 1-epimerase (glucose), reversible | beta D-glucose <=> D-glucose | cytosol | 5.1.3.3 | ERR2221250.contigs.RAST.CDS.2315 | -
Hexokinase (D-Glucose:ATP) | ATP + D-glucose => ADP + D-Glucose 6-phosphate + H+ | cytosol | 2.7.1.1, 2.7.1.2 | ERR2221250.contigs.RAST.CDS.4018 | -
Enolase | D-Glycerate 2-phosphate <=> H2O + Phosphoenolpyruvate | cytosol | 4.2.1.11 | ERR2221250.contigs.RAST.CDS.1821 | -
Pyruvate Kinase | ADP + H+ + Phosphoenolpyruvate => ATP + Pyruvate | cytosol | 2.7.1.40 | ERR2221250.contigs.RAST.CDS.401 or ERR2221250.contigs.RAST.CDS.5258 | -
L-Lactate Dehydrogenase | L-lactate + NAD+ <=> H+ + NADH + Pyruvate | cytosol | 1.1.1.27 | ERR2221250.contigs.RAST.CDS.2062 | -
phosphoenolpyruvate synthase | ATP + H2O + Pyruvate => AMP + 2 H+ + Phosphoenolpyruvate + phosphate | cytosol | 2.7.9.2 | ERR2221250.contigs.RAST.CDS.5285 | -
fructose-1-phosphate kinase | ATP + D-Fructose 1-phosphate => ADP + D-Fructose 1,6-bisphosphate + H+ | cytosol | 2.7.1.56 | unknown gene and ERR2221250.contigs.RAST.CDS.2702 | -
Glucose-1-phosphatase, irreversible | D-Glucose 1-phosphate + H2O => D-glucose + phosphate | cytosol | - | ERR2221250.contigs.RAST.CDS.761 or ERR2221250.contigs.RAST.CDS.3636 or ERR2221250.contigs.RAST.CDS.762 | -
glucose-1-phosphate adenylyltransferase | ATP + D-Glucose 1-phosphate + H+ => ADP alpha-D-glucoside(2-) + Diphosphate | cytosol | 2.7.7.27 | unknown gene and ERR2221250.contigs.RAST.CDS.4843 | -
ATPD-glucose 6-phosphotransferase | ATP + beta D-glucose => ADP + beta-D-glucose 6-phosphate + H+ | cytosol | 2.7.1.1 | ERR2221250.contigs.RAST.CDS.4018 | -
Phosphofructokinase | ATP + D-Tagatose 6-phosphate => ADP + H+ + D-Tagatose 1,6-biphosphate | cytosol | 2.7.1.11 | (unknown gene and ERR2221250.contigs.RAST.CDS.2702) or ERR2221250.contigs.RAST.CDS.1220 | -

Genes: ERR2221250.contigs.RAST.CDS.5143, ERR2221250.contigs.RAST.CDS.5023, ERR2221250.contigs.RAST.CDS.1943, ERR2221250.contigs.RAST.CDS.1749, ERR2221250.contigs.RAST.CDS.3083, ERR2221250.contigs.RAST.CDS.3661, ERR2221250.contigs.RAST.CDS.2249, ERR2221250.contigs.RAST.CDS.4418, ERR2221250.contigs.RAST.CDS.1882, ERR2221250.contigs.RAST.CDS.1593, ERR2221250.contigs.RAST.CDS.3375, ERR2221250.contigs.RAST.CDS.628, ERR2221250.contigs.RAST.CDS.1821, ERR2221250.contigs.RAST.CDS.5002, ERR2221250.contigs.RAST.CDS.2776, ERR2221250.contigs.RAST.CDS.4991, ERR2221250.contigs.RAST.CDS.1229, ERR2221250.contigs.RAST.CDS.4380, ERR2221250.contigs.RAST.CDS.2702, ERR2221250.contigs.RAST.CDS.761, ERR2221250.contigs.RAST.CDS.3636, ERR2221250.contigs.RAST.CDS.762, ERR2221250.contigs.RAST.CDS.3028, ERR2221250.contigs.RAST.CDS.2315, ERR2221250.contigs.RAST.CDS.4255, ERR2221250.contigs.RAST.CDS.5367, ERR2221250.contigs.RAST.CDS.4843, ERR2221250.contigs.RAST.CDS.4018, ERR2221250.contigs.RAST.CDS.2062, ERR2221250.contigs.RAST.CDS.3275, ERR2221250.contigs.RAST.CDS.3276, ERR2221250.contigs.RAST.CDS.3059, ERR2221250.contigs.RAST.CDS.3404, ERR2221250.contigs.RAST.CDS.5309, ERR2221250.contigs.RAST.CDS.1220, ERR2221250.contigs.RAST.CDS.5001, ERR2221250.contigs.RAST.CDS.2489, ERR2221250.contigs.RAST.CDS.2314, ERR2221250.contigs.RAST.CDS.2055, ERR2221250.contigs.RAST.CDS.2262, ERR2221250.contigs.RAST.CDS.1177, ERR2221250.contigs.RAST.CDS.5285, ERR2221250.contigs.RAST.CDS.401, ERR2221250.contigs.RAST.CDS.5258, ERR2221250.contigs.RAST.CDS.1223